Solute transport > channels > VIC superfamily > cation channel (DMI1)
Chenopodium quinoa, MapMan bin assignment (MapMan store resource 546)

Identifier: 24.3.2.5
Parent bin: Solute transport > channels > VIC superfamily

Genes assigned to this bin (2):
- aur62000438-ra
- aur62006783-ra
